Organism: Homo sapiens

Components:
- STYK1 (Tyrosine-protein kinase STYK1, UniProt Q6J9G0)
- IRF7 (Interferon regulatory factor 7, UniProt Q92985)
- SENP1 (Sentrin-specific protease 1, UniProt Q9P0U3)

hu.MAP: huMAP3_07832.1
Evidence: machine learning method evidence used in automatic assertion (ECO:0008004)

Complex: Predicted complex IRF7-SENP1-STYK1
Complex Portal accession: CPX-12913